Cellular respiration > glycolysis > cytosolic glycolysis > phosphoglycerate mutase
Medicago truncatula, MapMan bin assignment (PLAZA 5.0)

Identifier: 2.1.1.6
Parent bin: Cellular respiration > glycolysis > cytosolic glycolysis

Genes assigned to this bin (3):
- Medtr5g010090
- Medtr1g082360
- Medtr7g113920
